Gal
Organism: Rattus norvegicus (translated from human by orthology)
Identifier: P10683
Protein name: Galanin peptides

Regulation collected from pathway and interaction resources:
- A0A8I6ACC9 inhibits Gal [SPIKE; PMID 9770544]
- A6I541 inhibits Gal [SPIKE; PMID 9770544]
- A6JGE1 inhibits Gal [SPIKE; PMID 9770544]
- Esr1 acts on Gal [SPIKE; PMID 9348190]
- Signalling regulators without a cited paper, each activates Gal: Crh [Wang]
- Creb1 (Cyclic AMP-responsive element-binding protein 1) induces transcription of Gal [ExTRI, NTNU.Curated; PMID 24487089]
- Esr1 induces transcription of Gal [ExTRI, PAZAR; PMID 9348190]
- Myc (Myc proto-oncogene protein) induces transcription of Gal [HTRI, HTRIdb, DoRothEA confidence D; PMID 12695333]
- Binding partners, no direction known: A0A8I5ZR21 [HuRI, IntAct; PMID 25416956, 32296183]